Protein biosynthesis > translation initiation > mRNA loading > eIF4F mRNA unwinding complex
Cucumis sativus, MapMan bin assignment (MapMan store resource 536)

Identifier: 17.3.2.3
Parent bin: Protein biosynthesis > translation initiation > mRNA loading
Child terms with annotated genes: Protein biosynthesis > translation initiation > mRNA loading > eIF4F mRNA unwinding complex > component eIF4E (1); Protein biosynthesis > translation initiation > mRNA loading > eIF4F mRNA unwinding complex > component eIF4G (2)

Protein biosynthesis > translation initiation > mRNA loading > eIF4F mRNA unwinding complex > component eIF4E (1):
csav3_1g032830

Protein biosynthesis > translation initiation > mRNA loading > eIF4F mRNA unwinding complex > component eIF4G (2):
- csav3_2g010940
- csav3_3g010520
